# Acute myeloid leukemia - Myotis brandtii (Brandt's bat)
KEGG pathway myb05221
Organism: Myotis brandtii (Brandt's bat) (Eukaryotes > Animals > Mammals > Chiroptera)
Genes are placed on KEGG's reference pathway by orthology. The organism may not use every step.
Class: Human Diseases > Cancer: specific types

## Interactions and regulation (reference wiring, genes placed by orthology)
- KIT activates PIK3CA group (PIK3CA, PIK3CD, PIK3CB, PIK3R1, PIK3R2, PIK3R3), GRB2 and STAT3/STAT5A/STAT5B.
- GRB2 activates SOS1/SOS2.
- SOS1/SOS2 activates HRAS/KRAS/NRAS.
- HRAS/KRAS/NRAS activates PIK3CA group and BRAF/RAF1/ARAF.
- PIK3CA group is linked to AKT1/AKT2/AKT3 via Phosphatidylinositol-3,4,5-trisphosphate.
- AKT1/AKT2/AKT3 activates CHUK/IKBKB/IKBKG and MTOR by phosphorylation.
- AKT1/AKT2/AKT3 inhibits BAD by phosphorylation.
- CHUK/IKBKB/IKBKG acts indirectly on NFKB1/RELA.
- MTOR activates RPS6KB2/RPS6KB1.
- MTOR inhibits EIF4EBP1.
- BRAF/RAF1/ARAF activates MAP2K1/MAP2K2 by phosphorylation.
- MAP2K1/MAP2K2 activates MAPK1/MAPK3 by phosphorylation.
- STAT3/STAT5A/STAT5B induces expression of PIM1 and PIM2.
- FLT3 activates PIK3CA group, GRB2 and STAT3/STAT5A/STAT5B.
- FLT3 inhibits SPI1.
- SPI1 has lost its interaction with CD14, ITGAM and 102249630 [FCGR1A].
- NRAS activates PIK3CA group and BRAF/RAF1/ARAF.
- KRAS activates PIK3CA group and BRAF/RAF1/ARAF.
- RUNX1 has lost its interaction with CSF1R, MPO and CSF2/106726621 [CSF2].
- RUNX1/RUNX1T1 inhibits SPI1.
- RUNX1/RUNX1T1 induces expression of JUP.
- JUP induces expression of CCND1, MYC and PPARD.
- JUP binds TCF7 group (TCF7, TCF7L1, TCF7L2, LEF1).
- SPI1 has lost its interaction with CSF1R.
- RARA/PML induces expression of CCNA1/CCNA2, JUP, RARA/ZBTB16 and MYC.
- RARA/PML inhibits SPI1.
- RARA/PML represses expression of CEBPE.
- RARA/ZBTB16 induces expression of CCNA1/CCNA2 and JUP.
- RARA/ZBTB16 represses expression of DUSP6.

## Genes
- PIK3CA (102239669): phosphatidylinositol-4,5-bisphosphate 3-kinase catalytic subunit alpha [K00922; EC 2.7.1.153]
- PIK3CD (102252921): phosphatidylinositol-4,5-bisphosphate 3-kinase catalytic subunit delta [K00922; EC 2.7.1.153]
- PIK3CB (102260487): phosphatidylinositol-4,5-bisphosphate 3-kinase catalytic subunit beta [K00922; EC 2.7.1.153]
- BAD (102239479): BCL2 associated agonist of cell death [K02158]
- NFKB1 (102255251): nuclear factor kappa B subunit 1 [K02580]
- TCF7 (102250528): transcription factor 7 (T-cell specific, HMG-box) [K02620]
- PER2 (102239673): period circadian protein 2 [K02633]
- PIK3R1 (102242302): phosphoinositide-3-kinase regulatory subunit 1 [K02649]
- PIK3R2 (102253405): phosphoinositide-3-kinase regulatory subunit 2 [K02649]
- PIK3R3 (102258430): phosphoinositide-3-kinase regulatory subunit 3 [K02649]
- HRAS (102263667): HRas proto-oncogene, GTPase [K02833]
- SOS1 (102252301): SOS Ras/Rac guanine nucleotide exchange factor 1 [K03099]
- SOS2 (102259408): SOS Ras/Rho guanine nucleotide exchange factor 2 [K03099]
- GRB2 (102241832): growth factor receptor bound protein 2 [K04364]
- BRAF (102260644): B-Raf proto-oncogene, serine/threonine kinase [K04365; EC 2.7.11.1]
- RAF1 (102254003): Raf-1 proto-oncogene, serine/threonine kinase [K04366; EC 2.7.11.1]
- MAP2K1 (102240696): mitogen-activated protein kinase kinase 1 [K04368; EC 2.7.12.2]
- MAP2K2 (102245571): mitogen-activated protein kinase kinase 2 [K04369; EC 2.7.12.2]
- MAPK1 (102245641): mitogen-activated protein kinase 1 [K04371; EC 2.7.11.24]
- MAPK3 (102255250): mitogen-activated protein kinase 3 [K04371; EC 2.7.11.24]
- MYC (102257498): v-myc avian myelocytomatosis viral oncogene homolog [K04377]
- CD14 (102246198): CD14 molecule [K04391]
- AKT1 (102251050): RAC-alpha serine/threonine-protein kinase [K04456; EC 2.7.11.1]
- AKT2 (102254191): AKT serine/threonine kinase 2 [K04456; EC 2.7.11.1]
- AKT3 (102254864): AKT serine/threonine kinase 3 [K04456; EC 2.7.11.1]
- CHUK (102261467): conserved helix-loop-helix ubiquitous kinase [K04467; EC 2.7.11.10]
- TCF7L1 (102240393): transcription factor 7 like 1 [K04490]
- TCF7L2 (102245737): transcription factor 7 like 2 [K04491]
- LEF1 (102255910): lymphoid enhancer binding factor 1 [K04492]
- CCND1 (102263484): cyclin D1 [K04503]
- PPARD (102251675): peroxisome proliferator activated receptor delta [K04504]
- RPS6KB2 (102245108): ribosomal protein S6 kinase B2 [K04688; EC 2.7.11.1]
- RPS6KB1 (102253735): ribosomal protein S6 kinase B1 [K04688; EC 2.7.11.1]
- STAT3 (102239853): signal transducer and activator of transcription 3 [K04692]
- PIM1 (102242373): Pim-1 proto-oncogene, serine/threonine kinase [K04702; EC 2.7.11.1]
- RELA (102263790): RELA proto-oncogene, NF-kB subunit [K04735]
- CSF1R (102256301): colony stimulating factor 1 receptor [K05090; EC 2.7.10.1]
- KIT (102263655): KIT proto-oncogene receptor tyrosine kinase [K05091; EC 2.7.10.1]
- FLT3 (102244263): fms related tyrosine kinase 3 [K05092; EC 2.7.10.1]
- CSF2 (102242138): colony stimulating factor 2 [K05427]
- 106726621: granulocyte-macrophage colony-stimulating factor-like [K05427]
- ITGAM (102257478): integrin subunit alpha M [K06461]
- 102249630: high affinity immunoglobulin gamma Fc receptor I-like [K06498]
- CCNA1 (102241823): cyclin A1 [K06627]
- CCNA2 (102251987): cyclin A2 [K06627]
- MTOR (102241670): mechanistic target of rapamycin [K07203; EC 2.7.11.1]
- EIF4EBP1 (102250463): eukaryotic translation initiation factor 4E binding protein 1 [K07205]
- IKBKB (102261405): inhibitor of nuclear factor kappa B kinase subunit beta [K07209; EC 2.7.11.10]
- IKBKG (102252013): inhibitor of nuclear factor kappa B kinase subunit gamma [K07210]
- KRAS (102244940): KRAS proto-oncogene, GTPase [K07827]
- NRAS (102247606): neuroblastoma RAS viral oncogene homolog [K07828]
- RUNX1 (102247211): runt related transcription factor 1 [K08367]
- RARA (102260476): retinoic acid receptor alpha [K08527]
- PIM2 (102255877): Pim-2 proto-oncogene, serine/threonine kinase [K08806; EC 2.7.11.1]
- ARAF (102241454): A-Raf proto-oncogene, serine/threonine kinase [K08845; EC 2.7.11.1]
- SPI1 (102246027): Spi-1 proto-oncogene [K09438]
- CEBPE (102254065): CCAAT/enhancer binding protein epsilon [K10051]
- RUNX1T1 (102243741): CBFA2/RNUX1 translocation partner 1 [K10053]
- PML (102242938): promyelocytic leukemia [K10054; EC 2.3.2.-]
- ZBTB16 (102252823): zinc finger and BTB domain containing 16 [K10055]
- JUP (102248547): junction plakoglobin [K10056]
- MPO (102240978): myeloperoxidase [K10789; EC 1.11.2.2]
- STAT5A (102240764): signal transducer and activator of transcription 5A [K11223]
- STAT5B (102241062): signal transducer and activator of transcription 5B [K11224]
- DUSP6 (102259806): dual specificity phosphatase 6 [K21946; EC 3.1.3.16, 3.1.3.48]
